EIF5A hypusination in Periophthalmus magnuspinnatus

Class: Protein modification. Proteins placed by automatic annotation (unreviewed entries).

Member: deoxyhypusine monooxygenase (EC 1.14.99.29). Genes: DOHH (A0A3B4BLE7)
  [eIF5A protein]-deoxyhypusine + AH2 + O2 = [eIF5A protein]-hypusine + A + H2O [RHEA:14101]
